Phosphatidylcholine biosynthesis in Notothenia coriiceps

Class: Phospholipid metabolism. Proteins placed by automatic annotation (unreviewed entries).

Sub-pathway: phosphatidylcholine from phosphocholine
Step 1 of 2: choline-phosphate cytidylyltransferase (EC 2.7.7.15). Genes: LOC104965983 (A0A6I9PQQ8)
  phosphocholine + CTP + H(+) = CDP-choline + diphosphate [RHEA:18997]
